Gut microbiome atlas model msp_1377: genome-scale metabolic model of Collinsella sp. UBA1690 (metagenomic species pangenome msp_1377)
An automatically built model of a metagenomic species pangenome from the Human Gut Microbiome Atlas. It has no gene rules.

The model has 1015 reactions, 1041 metabolites and 0 genes. Metabolites by compartment: cytosol 918, boundary 122, extracellularC 1.
The model file names no subsystems; reactions are grouped by the subsystem or pathway that their identifiers have in BiGG, VMH, KEGG or MetaCyc, so a group may be only a fragment of its pathway.

Subsystems (reactions, genes):
- Reactions with no subsystem: 242, 0
- Transport: 133, 0
- Exchange and demand reactions: 115, 0
- Purine metabolism: 40, 0
- Cysteine and methionine metabolism: 27, 0
- Arginine and proline metabolism: 20, 0
- Glycolysis / Gluconeogenesis: 17, 0
- Glycine, serine and threonine metabolism: 17, 0
- Pyrimidine metabolism: 16, 0
- Terpenoid backbone biosynthesis: 16, 0
- Porphyrin and chlorophyll metabolism: 14, 0
- Nicotinate and nicotinamide metabolism: 13, 0
- Alanine, aspartate and glutamate metabolism: 13, 0
- One carbon pool by folate: 13, 0
- Glycerolipid metabolism: 12, 0
- Pentose phosphate pathway: 12, 0
- Lysine biosynthesis: 12, 0
- Amino sugar and nucleotide sugar metabolism: 11, 0
- Pantothenate and CoA biosynthesis: 10, 0
- Thiamine metabolism: 10, 0
- Peptidoglycan biosynthesis: 10, 0
- Phenylalanine, tyrosine and tryptophan biosynthesis: 9, 0
- Fatty acid biosynthesis: 9, 0
- Starch and sucrose metabolism: 9, 0
- Aminoacyl-tRNA biosynthesis: 9, 0
- Galactose metabolism: 8, 0
- Folate biosynthesis: 8, 0
- Glyoxylate and dicarboxylate metabolism: 7, 0
- Vitamin B6 metabolism: 7, 0
- Valine, leucine and isoleucine biosynthesis: 7, 0
- Butanoate metabolism: 6, 0
- Histidine metabolism: 6, 0
- Selenocompound metabolism: 6, 0
- Pyruvate metabolism: 5, 0
- Phenylalanine metabolism: 5, 0
- Citrate cycle (TCA cycle): 5, 0
- Glycerophospholipid metabolism: 5, 0
- Sphingolipid metabolism: 5, 0
- Chloroalkane and chloroalkene degradation: 5, 0
- Methane metabolism: 4, 0
- Riboflavin metabolism: 4, 0
- Taurine and hypotaurine metabolism: 4, 0
- Pentose and glucuronate interconversions: 4, 0
- Sulfur metabolism: 4, 0
- Ubiquinone and other terpenoid-quinone biosynthesis: 4, 0
- Primary bile acid biosynthesis: 4, 0
- D-Glutamine and D-glutamate metabolism: 3, 0
- D-Alanine metabolism: 3, 0
- Synthesis and degradation of ketone bodies: 3, 0
- Glutathione metabolism: 3, 0
- Phosphonate and phosphinate metabolism: 3, 0
- Tryptophan metabolism: 3, 0
- Fatty Acid Degradation: 3, 0
- Benzoate degradation: 3, 0
- Fructose and mannose metabolism: 3, 0
- Lipoic acid metabolism: 3, 0
- Nitrotoluene degradation: 3, 0
- Drug metabolism - other enzymes: 3, 0
- Nitrogen metabolism: 2, 0
- Streptomycin biosynthesis: 2, 0
- beta-Alanine metabolism: 2, 0
- Carbon fixation in photosynthetic organisms: 2, 0
- Propanoate metabolism: 2, 0
- Tyrosine metabolism: 2, 0
- Polyketide sugar unit biosynthesis: 2, 0
- Ascorbate and aldarate metabolism: 2, 0
- Penicillin and cephalosporin biosynthesis: 2, 0
- enterobacterial common antigen biosynthesis: 2, 0
- Butirosin and neomycin biosynthesis: 2, 0
- Naphthalene degradation: 2, 0
- adenosylcobalamin biosynthesis II (aerobic): 2, 0
- (aminomethyl)phosphonate degradation: 1, 0
- pyruvate fermentation to acetate and lactate I: 1, 0
- superpathway of chorismate metabolism: 1, 0
- S-methyl-5-thio-alpha-D-ribose 1-phosphate degradation II: 1, 0
- pentose phosphate pathway (oxidative branch) I: 1, 0
- superpathway of (Kdo)2-lipid A biosynthesis: 1, 0
- sedoheptulose bisphosphate bypass: 1, 0
- L-lysine biosynthesis I: 1, 0
- glycocholate metabolism (bacteria): 1, 0
- Lysine degradation: 1, 0
- Valine, leucine and isoleucine degradation: 1, 0
- D-Arginine and D-ornithine metabolism: 1, 0
- lactose degradation II: 1, 0
- acetyl-CoA fermentation to butanoate II: 1, 0
- Limonene and pinene degradation: 1, 0
- Biosynthesis of ansamycins: 1, 0
- Bisphenol degradation: 1, 0
- Metabolism of xenobiotics by cytochrome P450: 1, 0
- N-Glycan biosynthesis: 1, 0
- Inositol phosphate metabolism: 1, 0
- Ether lipid metabolism: 1, 0
- Salmonella enterica serotype O:4 O antigen biosynthesis (group B1): 1, 0
- UREA CYCLE: 1, 0
- Biosynthesis of unsaturated fatty acids: 1, 0
- superpathway of cytosolic glycolysis (plants), pyruvate dehydrogenase and TCA cycle: 1, 0
- superpathway of methylglyoxal degradation: 1, 0
- superpathway of phospholipid biosynthesis I (bacteria): 1, 0
- 1,5-anhydrofructose degradation: 1, 0
- sulfide oxidation III (persulfide dioxygenase): 1, 0
- ATP biosynthesis: 1, 0
- L-leucine degradation I: 1, 0

Biomass reaction Biomass_Bacteria: 54.613 H2O + 59.98 ATP + 0.001787 NAD + 4.5e-05 NADH + 0.000335 NADPH + 0.000112 NADP + 0.000168 CoA + 0.01128 NH3 + 0.000223 FAD + 0.000223 Pyridoxal phosphate + 0.000223 S-Adenosyl-L-methionine + 0.000279 Acetyl-CoA + 0.2557 L-Glutamate + 0.000223 Heme + 0.003008 Mn2+ + 0.5953 Glycine + 0.003008 Zn2+ + 0.4991 L-Alanine + 0.2091 GTP + 0.3334 L-Lysine + 0.2342 L-Aspartate + 0.000223 GSH + 0.00376 Sulfate + 0.2874 L-Arginine + 0.1298 CTP + 0.2557 L-Glutamine + 0.2097 L-Serine + 0.000223 TPP + 0.003008 Cu2+ + 0.1493 L-Methionine + 0.1401 UTP + 0.004512 Ca2+ + 0.05523 L-Tryptophan + 0.18 L-Phenylalanine + 0.134 L-Tyrosine + 3.1e-05 Malonyl-CoA + 9.8e-05 Succinyl-CoA + 0.08899 L-Cysteine + 0.000223 Tetrahydrofolate + 0.004512 Cl- + 0.4378 L-Leucine + 0.02481 dATP + 0.03327 Putrescine + 0.0921 L-Histidine + 0.000223 5-10-Methylenetetrahydrofolate + 0.2148 L-Proline + 0.2342 L-Asparagine + 0.003008 Co2+ + 0.4119 L-Valine + 0.2465 L-Threonine + 0.000223 10-Formyltetrahydrofolate + 0.000223 Chorismate + 0.000223 Riboflavin + 0.02561 dGTP + 0.007519 Mg + 0.006744 Spermidine + 0.2823 L-Isoleucine + 0.000223 5-Methyltetrahydrofolate + 0.02561 dCTP + 0.02481 TTP + 0.000223 Siroheme + 5.5e-05 Bactoprenyl diphosphate + 0.006767 Fe2+ + 0.006767 fe3 + 0.001345 two linked disacharide tripeptide murein units (uncrosslinked, middle of chain) + 0.000605 two disacharide linked murein units, tripeptide crosslinked tetrapeptide (A2pm->D-ala) (middle of chain) + 0.005381 two linked disacharide tetrapeptide murein units (uncrosslinked, middle of chain) + 0.005448 two disacharide linked murein units, tetrapeptide corsslinked tetrapeptide (A2pm->D-ala) (middle of chain) + 0.000673 three disacharide linked murein units (tetrapeptide crosslinked tetrapeptide (A2pm->D-ala) & tetrapeptide corsslinked tetrapeptide (A2pm->D-ala)) (middle of chain) => 59.81 ADP + 58.8062 Phosphate + 0.7498 PPi + 59.81 H+ + Biomass